Selenocysteinyl-tRNA(Sec) biosynthesis in Colletotrichum gloeosporioides

Class: Aminoacyl-tRNA biosynthesis. Proteins placed by automatic annotation (unreviewed entries).

Other members. Genes: GCG54_00011532 (A0A8H4CSN9), GCG54_00015678 (A0A8H8WN10)
